One subsystem of EMBL GEMs Campylobacter iguaniorum 1485E, a genome-scale metabolic model of Campylobacter iguaniorum 1485E: 8 reactions and 4 genes.
The model file names no subsystems; reactions are grouped by the subsystem or pathway that their identifiers have in BiGG, VMH, KEGG or MetaCyc, so a group may be only a fragment of its pathway.

1. Glycolaldehyde dehydrogenase, EC 1.2.1.21
   Glycolaldehyde + H2O + NAD+ => Glycolate + 2 H+ + NADH  (cytosol)

2. 2-amino-4-hydroxy-6-hydroxymethyldihydropteridine diphosphokinase
   ATP + 2 Amino 4 hydroxy 6 hydroxymethyl 7 8 dihydropteridine => AMP + H+ + 2 Amino 4 hydroxy 6 hydroxymethyl 7 8 dihydropteridine diphosphate  (cytosol)
   Genes: WP_038455028.1

3. Dihydropteroate synthase, EC 2.5.1.15
   4-Aminobenzoate + 2 Amino 4 hydroxy 6 hydroxymethyl 7 8 dihydropteridine diphosphate => Dihydropteroate + Diphosphate  (cytosol)
   Genes: WP_038454571.1

4. Methylenetetrahydrofolate dehydrogenase (NADP), EC 1.5.1.5
   5,10-Methylenetetrahydrofolate + NADP+ <=> 5,10-Methenyltetrahydrofolate + NADPH  (cytosol)
   Genes: WP_038454646.1

5. Methenyltetrahydrofolate cyclohydrolase, EC 3.5.4.9
   H2O + 5,10-Methenyltetrahydrofolate <=> 10-Formyltetrahydrofolate + H+  (cytosol)
   Genes: WP_038454646.1

6. Formyltetrahydrofolate deformylase, EC 3.5.1.10
   10-Formyltetrahydrofolate + H2O => Formate + H+ + 5,6,7,8-Tetrahydrofolate  (cytosol)
   Genes: WP_038454460.1

7. Formate-tetrahydrofolate ligase, EC 6.3.4.3
   ATP + Formate + 5,6,7,8-Tetrahydrofolate => 10-Formyltetrahydrofolate + ADP + Phosphate  (cytosol)
   Genes: WP_038454646.1

8. 5,10-methylenetetrahydrofolate reductase (NADH), EC 1.5.1.20
   2 H+ + 5,10-Methylenetetrahydrofolate + NADH => 5-Methyltetrahydrofolate + NAD+  (cytosol)

Subsystem: Folate Metabolism